Chromatin organisation > post-translational histone modification > histone lysine methylation > class-I histone methyltransferase activities > PRC2 histone methylation complex > associated protein factors > chromatin-silencing modulator (ALP1)
Erigeron canadensis, MapMan bin assignment (PLAZA 5.0)

Identifier: 12.3.3.2.1.2.4
Parent bin: Chromatin organisation > post-translational histone modification > histone lysine methylation > class-I histone methyltransferase activities > PRC2 histone methylation complex > associated protein factors

Genes assigned to this bin (1):
- ECA247G1696
